Riboflavin metabolism - Nakamurella sp. PAMC28650
KEGG pathway naka00740
Organism: Nakamurella sp. PAMC28650 (Prokaryotes > Bacteria > Actinomycetota > Nakamurella)
Projected from a reference pathway through KEGG orthologs, so not all of it need apply to this organism.
Class: Metabolism > Metabolism of cofactors and vitamins

Riboflavin biosynthesis, plants and bacteria, GTP => riboflavin/FMN/FAD (module M00125, partly present)
(1) GTP => 2,5-Diamino-6-(5-phospho-D-ribosylamino)pyrimidin-4(3H)-one. GTP + 4 H2O <=> Formate + 2,5-Diamino-6-(5-phospho-D-ribosylamino)pyrimidin-4(3H)-one + 2 Orthophosphate (R00425, EC 3.5.4.25). Catalysed by 3,4-dihydroxy 2-butanone 4-phosphate synthase / GTP cyclohydrolase II: H7F38_11485.
(2) 2,5-Diamino-6-(5-phospho-D-ribosylamino)pyrimidin-4(3H)-one => 5-Amino-6-(5'-phosphoribosylamino)uracil. 2,5-Diamino-6-(5-phospho-D-ribosylamino)pyrimidin-4(3H)-one + H2O <=> 5-Amino-6-(5'-phosphoribosylamino)uracil + Ammonia (R03459, EC 3.5.4.26). Catalysed by diaminohydroxyphosphoribosylaminopyrimidine deaminase / 5-amino-6-(5-phosphoribosylamino)uracil reductase: ribD (H7F38_08510).
(3) 5-Amino-6-(5'-phosphoribosylamino)uracil => 5-Amino-6-(5'-phospho-D-ribitylamino)uracil. 5-Amino-6-(5'-phospho-D-ribitylamino)uracil + NADP+ <=> 5-Amino-6-(5'-phosphoribosylamino)uracil + NADPH + H+ (R03458, EC 1.1.1.193). Catalysed by diaminohydroxyphosphoribosylaminopyrimidine deaminase / 5-amino-6-(5-phosphoribosylamino)uracil reductase: ribD.
(4) 5-Amino-6-(5'-phospho-D-ribitylamino)uracil => 5-Amino-6-(1-D-ribitylamino)uracil. Reaction R07280. No gene is listed for this step.
(5) New starting compound: D-Ribulose 5-phosphate => L-3,4-Dihydroxybutan-2-one 4-phosphate. D-Ribulose 5-phosphate <=> L-3,4-Dihydroxybutan-2-one 4-phosphate + Formate (R07281, EC 4.1.99.12). Catalysed by 3,4-dihydroxy 2-butanone 4-phosphate synthase / GTP cyclohydrolase II: H7F38_11485.
(6) 5-Amino-6-(1-D-ribitylamino)uracil + L-3,4-Dihydroxybutan-2-one 4-phosphate => 6,7-Dimethyl-8-(D-ribityl)lumazine. 5-Amino-6-(1-D-ribitylamino)uracil + L-3,4-Dihydroxybutan-2-one 4-phosphate <=> 6,7-Dimethyl-8-(D-ribityl)lumazine + 2 H2O + Orthophosphate (R04457, EC 2.5.1.78). Catalysed by 6,7-dimethyl-8-ribityllumazine synthase: H7F38_11490.
(7) 6,7-Dimethyl-8-(D-ribityl)lumazine => Riboflavin. 2 6,7-Dimethyl-8-(D-ribityl)lumazine <=> Riboflavin + 5-Amino-6-(1-D-ribitylamino)uracil (R00066, EC 2.5.1.9). Catalysed by riboflavin synthase: H7F38_11480.
(8) Riboflavin => FMN. ATP + Riboflavin <=> ADP + FMN (R00549, EC 2.7.1.26). Catalysed by riboflavin kinase / FMN adenylyltransferase: H7F38_17870.
(9) FMN => FAD. ATP + FMN <=> Diphosphate + FAD (R00161, EC 2.7.7.2). Catalysed by riboflavin kinase / FMN adenylyltransferase: H7F38_17870.

Further reactions
FMN => Reduced FMN. Reduced FMN + NADP+ <=> FMN + NADPH + H+ (R05706, EC 1.5.1.38). Catalysed by FMN reductase: H7F38_07365, H7F38_08700.
Prenol => Dimethylallyl phosphate. Prenol + ATP <=> Dimethylallyl phosphate + ADP (R12897, EC 2.7.1.-). Catalysed by hydroxyethylthiazole kinase: thiM (H7F38_06915).
